Monobactam biosynthesis - Micromonospora terminaliae
KEGG pathway mtem00261
Organism: Micromonospora terminaliae (Prokaryotes > Bacteria > Actinomycetota > Micromonospora)
The steps and any description are KEGG's general ones. This genome's genes are matched to them by orthology.
Class: Metabolism > Biosynthesis of other secondary metabolites

## Reactions
* L-4-Hydroxyphenylglycine + L-Arginine + L-Serine => Nocardicin G. 5 ATP + 3 L-4-Hydroxyphenylglycine + L-Arginine + L-Serine + H2O <=> 5 AMP + 5 Diphosphate + Nocardicin G + L-4-Hydroxyphenylglycyl-L-arginine (R10880). Catalysed by MbtH protein: GCE86_06115, GCE86_08135.
* L-Aspartate => 4-Phospho-L-aspartate. ATP + L-Aspartate <=> ADP + 4-Phospho-L-aspartate (R00480, EC 2.7.2.4). Catalysed by aspartate kinase: GCE86_24380.
* Sulfate => Adenylyl sulfate. ATP + Sulfate <=> Diphosphate + Adenylyl sulfate (R00529, EC 2.7.7.4). Catalysed by sulfate adenylyltransferase subunit 1: cysN (GCE86_29260); sulfate adenylyltransferase subunit 2: cysD (GCE86_29255); sulfate adenylyltransferase: cysC (GCE86_21445).
* Pyruvate + L-Aspartate 4-semialdehyde => (2S,4S)-4-Hydroxy-2,3,4,5-tetrahydrodipicolinate. L-Aspartate 4-semialdehyde + Pyruvate <=> (2S,4S)-4-Hydroxy-2,3,4,5-tetrahydrodipicolinate + H2O (R10147, EC 4.3.3.7). Catalysed by 4-hydroxy-tetrahydrodipicolinate synthase: dapA (GCE86_01650).
* (2S,4S)-4-Hydroxy-2,3,4,5-tetrahydrodipicolinate => 2,3,4,5-Tetrahydrodipicolinate. 2,3,4,5-Tetrahydrodipicolinate + NAD+ + H2O <=> (2S,4S)-4-Hydroxy-2,3,4,5-tetrahydrodipicolinate + NADH + H+ (R04198, EC 1.17.1.8). Catalysed by 4-hydroxy-tetrahydrodipicolinate reductase: GCE86_01575.
* (2S,4S)-4-Hydroxy-2,3,4,5-tetrahydrodipicolinate => 2,3,4,5-Tetrahydrodipicolinate. 2,3,4,5-Tetrahydrodipicolinate + NADP+ + H2O <=> (2S,4S)-4-Hydroxy-2,3,4,5-tetrahydrodipicolinate + NADPH + H+ (R04199, EC 1.17.1.8). Catalysed by 4-hydroxy-tetrahydrodipicolinate reductase: GCE86_01575.
* L-Tyrosine + 4-Hydroxyphenylglyoxylate => L-4-Hydroxyphenylglycine + 3-(4-Hydroxyphenyl)pyruvate. 4-Hydroxyphenylglyoxylate + L-Tyrosine <=> L-4-Hydroxyphenylglycine + 3-(4-Hydroxyphenyl)pyruvate (R06626, EC 2.6.1.103). Catalysed by (S)-3,5-dihydroxyphenylglycine transaminase: GCE86_08080, GCE86_13305.
* 3-(4-Hydroxyphenyl)pyruvate => (S)-4-Hydroxymandelate. 3-(4-Hydroxyphenyl)pyruvate + Oxygen <=> (S)-4-Hydroxymandelate + CO2 (R06632, EC 1.13.11.46). Catalysed by 4-hydroxymandelate synthase: hppD (GCE86_13405).
* (S)-4-Hydroxymandelate => 4-Hydroxyphenylglyoxylate. (S)-4-Hydroxymandelate + Oxygen <=> 4-Hydroxyphenylglyoxylate + Hydrogen peroxide (R06633, EC 1.1.3.46). Catalysed by 4-hydroxymandelate oxidase: GCE86_13310.

## Other genes on the map
* GCE86_19820: aspartate-semialdehyde dehydrogenase [K00133; EC 1.2.1.11]
* GCE86_24375: aspartate-semialdehyde dehydrogenase [K00133; EC 1.2.1.11]
